A KEGG organism pathway
Organism: Paraburkholderia terricola (Prokaryotes > Bacteria > Betaproteobacteria > Paraburkholderia)
Projected from a reference pathway through KEGG orthologs, so not all of it need apply to this organism.
Only part of this genome's gene assignments is listed here.

[Genes]
- cysE (CUJ90_06545): serine O-acetyltransferase [K00640; EC 2.3.1.30]
- CUJ90_21945: serine acetyltransferase [K00640; EC 2.3.1.30]
- CUJ90_22045: serine acetyltransferase [K00640; EC 2.3.1.30]

Name of this pathway: Exopolysaccharide biosynthesis - Paraburkholderia terricola
KEGG pathway pts00543
Class: Metabolism > Glycan biosynthesis and metabolism
